[NiFe] hydrogenase maturation in Rhodococcus (subgen. Prescottella) agglutinans

Class: Protein modification. Proteins placed by automatic annotation (unreviewed entries).

Member. Genes: hypF (EGT67_11760, A0A438BF18)
  C-terminal L-cysteinyl-[HypE protein] + carbamoyl phosphate + ATP + H2O = C-terminal S-carboxamide-L-cysteinyl-[HypE protein] + AMP + phosphate + diphosphate + H(+) [RHEA:55636]
